Protoporphyrin-IX biosynthesis in Eikenella longinqua

Class: Porphyrin-containing compound metabolism. Proteins placed by automatic annotation (unreviewed entries).

Sub-pathway: 5-aminolevulinate from L-glutamyl-tRNA(Glu)
Step 1 of 2: glutamyl-tRNA reductase (EC 1.2.1.70). Genes: hemA (A7P95_03070, A0A1A9RZX6)
  (S)-4-amino-5-oxopentanoate + tRNA(Glu) + NADP(+) = L-glutamyl-tRNA(Glu) + NADPH + H(+) [RHEA:12344]
Step 2 of 2: glutamate-1-semialdehyde 2,1-aminomutase (EC 5.4.3.8). Genes: hemL (A7P95_03150, A0A1A9S0W9)
  (S)-4-amino-5-oxopentanoate = 5-aminolevulinate [RHEA:14265]

Sub-pathway: coproporphyrinogen-III from 5-aminolevulinate
Step 1 of 4: porphobilinogen synthase (EC 4.2.1.24). Genes: A7P95_03365 (A0A1A9S033)
  2 5-aminolevulinate = porphobilinogen + 2 H2O + H(+) [RHEA:24064]
Step 4 of 4: uroporphyrinogen decarboxylase (EC 4.1.1.37). Genes: hemE (A7P95_08435, A0A1A9RVL8)
  uroporphyrinogen III + 4 H(+) = coproporphyrinogen III + 4 CO2 [RHEA:19865]

Sub-pathway: protoporphyrinogen-IX from coproporphyrinogen-III (AdoMet route)
Step 1 of 1: coproporphyrinogen dehydrogenase (EC 1.3.98.3). Genes: A7P95_02815 (A0A1A9S0Q7)
  coproporphyrinogen III + 2 S-adenosyl-L-methionine = protoporphyrinogen IX + 2 5'-deoxyadenosine + 2 L-methionine + 2 CO2 [RHEA:15425]

Sub-pathway: protoporphyrin-IX from protoporphyrinogen-IX
Step 1 of 1. Genes: A7P95_03885 (A0A1A9RZB9)
  protoporphyrinogen IX + 3 A = protoporphyrin IX + 3 AH2 [RHEA:62000]
